Organism: Myroides marinus. Proteins placed by automatic annotation (unreviewed entries).

Member: phosphatidylglycerol--prolipoprotein diacylglyceryl transferase (EC 2.5.1.145). Genes: lgt (AV926_18680, A0A161SDL5), lgt (AV926_14735, A0A163X212)
  L-cysteinyl-[prolipoprotein] + a 1,2-diacyl-sn-glycero-3-phospho-(1'-sn-glycerol) = an S-1,2-diacyl-sn-glyceryl-L-cysteinyl-[prolipoprotein] + sn-glycerol 1-phosphate + H(+) [RHEA:56712]

Pathway: lipoprotein biosynthesis (diacylglyceryl transfer) (protein modification) in Myroides marinus.
